Solute transport > carrier-mediated transport > MFS superfamily > organic phosphate/glycerol-3-phosphate permease (G3P)
Phyllostachys edulis, MapMan bin assignment (PLAZA 5.0)

Identifier: 24.2.2.8
Parent bin: Solute transport > carrier-mediated transport > MFS superfamily

Genes assigned to this bin (9):
PH02Gene27503 PH02Gene02554 PH02Gene46869 PH02Gene27030 PH02Gene28920 PH02Gene20336 PH02Gene20814 PH02Gene38992 PH02Gene11673
